Carbon fixation in photosynthetic organisms - Sphingomonas daechungensis
KEGG pathway sdh00710
Organism: Sphingomonas daechungensis (Prokaryotes > Bacteria > Alphaproteobacteria > Sphingomonas)
Projected from a reference pathway through KEGG orthologs, so not all of it need apply to this organism.
Only part of this genome's gene assignments is listed here.
Class: Metabolism > Energy metabolism

## Reductive pentose phosphate cycle (Calvin cycle) (module M00165, partly present)
1. CO2 + D-Ribulose 1,5-bisphosphate => 3-Phospho-D-glycerate. Reaction R00024.
2. 3-Phospho-D-glycerate => 3-Phospho-D-glyceroyl phosphate. ATP + 3-Phospho-D-glycerate <=> ADP + 3-Phospho-D-glyceroyl phosphate (R01512, EC 2.7.2.3). Catalysed by phosphoglycerate kinase: H9L15_09210.
3. 3-Phospho-D-glyceroyl phosphate => D-Glyceraldehyde 3-phosphate. D-Glyceraldehyde 3-phosphate + Orthophosphate + NAD+ <=> 3-Phospho-D-glyceroyl phosphate + NADH + H+ (R01061, EC 1.2.1.12). Catalysed by glyceraldehyde 3-phosphate dehydrogenase (phosphorylating): gap (H9L15_09205).
4. D-Glyceraldehyde 3-phosphate => Glycerone phosphate. Reaction R01015.
5. D-Glyceraldehyde 3-phosphate + Glycerone phosphate => D-Fructose 1,6-bisphosphate. D-Fructose 1,6-bisphosphate <=> Glycerone phosphate + D-Glyceraldehyde 3-phosphate (R01068, EC 4.1.2.13). Catalysed by fructose-bisphosphate aldolase, class I: H9L15_09220.
6. D-Fructose 1,6-bisphosphate => D-Fructose 6-phosphate. D-Fructose 1,6-bisphosphate + H2O <=> D-Fructose 6-phosphate + Orthophosphate (R00762, EC 3.1.3.11). Catalysed by fructose-1,6-bisphosphatase II / sedoheptulose-1,7-bisphosphatase: glpX (H9L15_15595).
7. D-Fructose 6-phosphate + D-Glyceraldehyde 3-phosphate <=> D-Erythrose 4-phosphate + D-Xylulose 5-phosphate (R01067, EC 2.2.1.1). Catalysed by transketolase: tkt (H9L15_09200).
8. D-Erythrose 4-phosphate + Glycerone phosphate => Sedoheptulose 1,7-bisphosphate. Sedoheptulose 1,7-bisphosphate <=> Glycerone phosphate + D-Erythrose 4-phosphate (R01829, EC 4.1.2.13). Catalysed by fructose-bisphosphate aldolase, class I: H9L15_09220.
9. From the product of step 7: D-Erythrose 4-phosphate + D-Fructose 6-phosphate => Sedoheptulose 7-phosphate + D-Glyceraldehyde 3-phosphate. Reaction R08575.
10. From the product of step 8: Sedoheptulose 1,7-bisphosphate => Sedoheptulose 7-phosphate. Sedoheptulose 1,7-bisphosphate + H2O <=> Sedoheptulose 7-phosphate + Orthophosphate (R01845, EC 3.1.3.11, 3.1.3.37). Catalysed by fructose-1,6-bisphosphatase II / sedoheptulose-1,7-bisphosphatase: glpX.
11. Sedoheptulose 7-phosphate + D-Glyceraldehyde 3-phosphate <=> D-Ribose 5-phosphate + D-Xylulose 5-phosphate (R01641, EC 2.2.1.1). Catalysed by transketolase: tkt.
12. D-Ribose 5-phosphate <=> D-Ribulose 5-phosphate (R01056, EC 5.3.1.6). Catalysed by ribose 5-phosphate isomerase B: rpiB (H9L15_08920).
13. From the product of step 11: D-Xylulose 5-phosphate => D-Ribulose 5-phosphate. D-Ribulose 5-phosphate <=> D-Xylulose 5-phosphate (R01529, EC 5.1.3.1). Catalysed by ribulose-phosphate 3-epimerase: H9L15_06640.
14. D-Ribulose 5-phosphate => D-Ribulose 1,5-bisphosphate. Reaction R01523.

## Further reactions
- Oxaloacetate => (S)-Malate. (S)-Malate + NAD+ <=> Oxaloacetate + NADH + H+ (R00342, EC 1.1.1.37). Catalysed by malate dehydrogenase: mdh (H9L15_02720).
